Lipid metabolism > sphingolipid biosynthesis > ceramide synthase (LOH)
Spirodela polyrhiza, MapMan bin assignment (PLAZA 5.0)

Identifier: 5.4.6
Parent bin: Lipid metabolism > sphingolipid biosynthesis

Genes assigned to this bin (5):
Spipo15G0019900, Spipo12G0013700, Spipo10G0040500, Spipo25G0017000, Spipo4G0009000
